Organism: Kosakonia quasisacchari. Proteins placed by automatic annotation (unreviewed entries).

Sub-pathway: chorismate from D-erythrose 4-phosphate and phosphoenolpyruvate
Step 1 of 7: 3-deoxy-7-phosphoheptulonate synthase (EC 2.5.1.54). Genes: aroF (E0L21_23000, A0A4R0GLM9), aroH (E0L21_16920, A0A4R0GWS4), aroG (E0L21_01740, A0A4R0I458)
  D-erythrose 4-phosphate + phosphoenolpyruvate + H2O = 7-phospho-2-dehydro-3-deoxy-D-arabino-heptonate + phosphate [RHEA:14717]
Step 2 of 7: 3-dehydroquinate synthase (EC 4.2.3.4). Genes: aroB (E0L21_18190, A0A4R0GZ49)
  7-phospho-2-dehydro-3-deoxy-D-arabino-heptonate = 3-dehydroquinate + phosphate [RHEA:21968]
Step 3 of 7: 3-dehydroquinate dehydratase (EC 4.2.1.10). Genes: aroQ (E0L21_06655, A0A4V2M0V1)
  3-dehydroquinate = 3-dehydroshikimate + H2O [RHEA:21096]
Step 4 of 7: shikimate dehydrogenase (NADP(+)) (EC 1.1.1.25). Genes: aroE (E0L21_23505, A0A4R0GHR4)
  shikimate + NADP(+) = 3-dehydroshikimate + NADPH + H(+) [RHEA:17737]
Step 5 of 7: shikimate kinase (EC 2.7.1.71). Genes: aroK (E0L21_18185, A0A4R0H190), aroL (E0L21_12745, A0A4R0HCC7)
  shikimate + ATP = 3-phosphoshikimate + ADP + H(+) [RHEA:13121]
Step 6 of 7: 3-phosphoshikimate 1-carboxyvinyltransferase (EC 2.5.1.19). Genes: aroA (E0L21_15345, A0A4R0H7T7)
  3-phosphoshikimate + phosphoenolpyruvate = 5-O-(1-carboxyvinyl)-3-phosphoshikimate + phosphate [RHEA:21256]
Step 7 of 7: chorismate synthase (EC 4.2.3.5). Genes: aroC (E0L21_03380, A0A4R0HXP0)
  5-O-(1-carboxyvinyl)-3-phosphoshikimate = chorismate + phosphate [RHEA:21020]

Pathway: chorismate biosynthesis (metabolic intermediate biosynthesis) in Kosakonia quasisacchari.
